Pathway: Wnt signaling pathway - Opisthocomus hoazin (hoatzin)
KEGG pathway oha04310
Organism: Opisthocomus hoazin (hoatzin) (Eukaryotes > Animals > Birds > other Neoaves)
The steps and any description are KEGG's general ones. This genome's genes are matched to them by orthology.
Class: Environmental Information Processing > Signal transduction

Interactions and regulation (reference wiring, genes placed by orthology)
Key: -> activation, -| inhibition, => induced expression, =| repressed expression, --- binding, -+- dissociation, ..> indirect effect, -/- lost interaction, ... state change.
RSPO1/RSPO2/RSPO3 is linked to LGR4/LGR5/LGR6 (relation type not given)
RSPO1/RSPO2/RSPO3 -| RNF43; ZNRF3
ZNRF3 -| FZD2 group (FZD2, FZD3, FZD4, FZD5, FZD6, FZD7, FZD10)
FZD2 group ..> DVL3/DVL1
DVL3/DVL1 -| GSK3B
DVL3/DVL1 --- CSNK2A1/CSNK2A2
GSK3B -| CTNNB1 (phosphorylation)
CTNNB1 -> TCF7/TCF7L2/LEF1
TCF7/TCF7L2/LEF1 => JUN; CCND1/CCND2; PPARD; MMP7
RNF43 -| FZD2 group
CER1 -| WNT2 group (WNT2, WNT2B, WNT3A, WNT3, WNT4, WNT5B, WNT5A, WNT6, WNT7B, WNT7A, WNT8A, WNT8B, WNT9A, WNT9B, WNT10A, WNT11, WNT16, 104327381 [WNT4], 104339119 [WNT4], 104327572 [WNT11])
WNT2 group -> FZD2 group; LRP6/LRP5
LRP6/LRP5 --- FZD2 group
NOTUM -| WNT2 group
SERPINF1 -| LRP6/LRP5
SFRP1 group (SFRP1, SFRP2, FRZB, SFRP4) -| WNT2 group; FZD2 group
PRKACB --- PSEN1
PRKACB -| GSK3B
PRKACB phosphorylates CTNNB1
PSEN1 -> CTNNB1
CSNK1A1 --- AXIN1/AXIN2; CTNNB1
AXIN1/AXIN2 --- CSNK1E; DVL3/DVL1; GSK3B; APC; CTNNB1
APC --- CTNNB1; DVL3/DVL1
MAP3K7 phosphorylates NLK
NLK -| TCF7/TCF7L2/LEF1 (phosphorylation)
SIRT1 -| CTNNB1
CHD8 -| CTNNB1
RUVBL1 --- TCF7/TCF7L2/LEF1; CTNNB1
SMAD4 -> TCF7/TCF7L2/LEF1
EP300/CREBBP --- TCF7/TCF7L2/LEF1
WIF1 -| WNT2 group
DKK2 -| LRP6/LRP5
SOST -| LRP6/LRP5
BAMBI -> LRP6/LRP5; FZD2 group (binding/association)
BAMBI -> DVL3/DVL1
APCDD1L/APCDD1 -| WNT2 group; LRP6/LRP5
NKD1 -> DVL3/DVL1
NKD1 -| DVL3/DVL1
DVL3/DVL1 ..> RAC1/RAC2/RAC3
DVL3/DVL1 --- VANGL1; PRICKLE2/PRICKLE1
PRICKLE2/PRICKLE1 --- VANGL1
RAC1/RAC2/RAC3 -> MAPK9/MAPK10/MAPK8
SENP2 -| DVL3/DVL1
APC --- SKP1
SKP1 --- TBL1XR1/TBL1X
TBL1XR1/TBL1X --- APC
TBL1XR1/TBL1X ubiquitinates CTNNB1
SIAH1 --- CACYBP; CTNNB1
CACYBP --- SKP1
BTRC/FBXW11 ubiquitinates CTNNB1
BTRC/FBXW11 --- SKP1
SKP1 --- CUL1
CUL1 --- RBX1
CTNNBIP1 -| CTNNB1
CTBP2/CTBP1/104327504 [CTBP] -| TCF7/TCF7L2/LEF1
TLE1/TLE4/TLE2 -| TCF7/TCF7L2/LEF1
CTNND2 -| TCF7/TCF7L2/LEF1
RHOA ..> MAPK9/MAPK10/MAPK8
RHOA -+- DAAM2
RHOA -> ROCK2
DAAM2 --- DVL3/DVL1
WNT11/104327572 [WNT11] -> FZD2 group
FZD2 group --- GPC4; ROR1/ROR2; RYK
INVS --- DVL3/DVL1
WNT5B/WNT5A -> FZD2 group
FZD2 group ..> PLCB2/PLCB4/PLCB1
PLCB2/PLCB4/PLCB1 is linked to CAMK2A/CAMK2G/CAMK2D, PPP3CA group (PPP3CA, PPP3CB, PPP3CC, PPP3R1) and PRKCA via Calcium cation

Genes
WNT2 (104337526): protein Wnt-2 [K00182]
WNT2B (104338749): protein Wnt-2b-like [K00182]
WNT3A (104326557): protein Wnt-3a [K00312]
WNT3 (104332221): LOW QUALITY PROTEIN: proto-oncogene Wnt-3 [K00312]
104327381: protein Wnt-4-like [K00408]
WNT4 (104332992): protein Wnt-4 [K00408]
104339119: LOW QUALITY PROTEIN: protein Wnt-4-like [K00408]
WNT5B (104330273): protein Wnt-5b [K00444]
WNT5A (104333187): LOW QUALITY PROTEIN: protein Wnt-5a [K00444]
WNT6 (104339152): protein Wnt-6 isoform X1 [K00445]
WNT7B (104331856): protein Wnt-7b isoform X1 [K00572]
WNT7A (104335229): protein Wnt-7a [K00572]
WNT8A (104326908): protein Wnt-8a [K00714]
WNT8B (104339424): protein Wnt-8b [K00714]
WNT9A (104326566): protein Wnt-9a [K01064]
WNT9B (104332254): protein Wnt-9b [K01064]
WNT10A (104339177): protein Wnt-10a [K01357]
WNT11 (104326274): protein Wnt-11 [K01384]
104327572: protein Wnt-11b-like [K01384]
WNT16 (104330057): protein Wnt-16 [K01558]
CER1 (104329359): cerberus [K01645]
NOTUM (104327821): protein notum homolog [K19882; EC 3.1.1.98]
WIF1 (104326777): wnt inhibitory factor 1 [K01691]
SOST (104338708): sclerostin [K16834]
DKK2 (104327249): dickkopf-related protein 2 [K02165]
SERPINF1 (104332786): pigment epithelium-derived factor [K19614]
SFRP1 (104333236): secreted frizzled-related protein 1 [K02166]
SFRP2 (104331672): secreted frizzled-related protein 2 [K02176]
FRZB (104338576): secreted frizzled-related protein 3 [K25481]
SFRP4 (104328660): secreted frizzled-related protein 4 [K02185]
RSPO1 (104334656): R-spondin-1 [K19471]
RSPO2 (104337969): LOW QUALITY PROTEIN: R-spondin-2 [K23097]
RSPO3 (104327041): R-spondin-3 [K23098]
LGR4 (104331815): leucine-rich repeat-containing G-protein coupled receptor 4 [K04309]
LGR5 (104326754): leucine-rich repeat-containing G-protein coupled receptor 5 [K04308]
LGR6 (104327344): leucine-rich repeat-containing G-protein coupled receptor 6 [K08399]
RNF43 (104334747): uncharacterized protein LOC104334747 [K15694; EC 2.3.2.27]
ZNRF3 (104327948): E3 ubiquitin-protein ligase ZNRF3 [K16273; EC 2.3.2.27]
FZD7 (104334235): LOW QUALITY PROTEIN: frizzled-7 [K02432]
FZD2 (104333554): frizzled-2 [K02235]
FZD3 (104329673): frizzled-3 [K02329]
FZD4 (104327634): frizzled-4 [K02354]
FZD5 (104334239): frizzled-5 [K02375]
FZD6 (104332121): frizzled-6 [K02376]
FZD10 (104327562): frizzled-10 [K02842]
LRP6 (104333218): LOW QUALITY PROTEIN: low-density lipoprotein receptor-related protein 6 [K03068]
LRP5 (104335344): low-density lipoprotein receptor-related protein 5 [K03068]
BAMBI (104339010): LOW QUALITY PROTEIN: BMP and activin membrane-bound inhibitor homolog [K10162]
APCDD1L (104328868): protein APCDD1-like [K25812]
APCDD1 (104333424): protein APCDD1 [K25812]
CSNK1E (104332380): casein kinase I isoform epsilon [K08960; EC 2.7.11.1]
CCDC88C (104331542): protein Daple [K25811]
DVL3 (104326474): LOW QUALITY PROTEIN: segment polarity protein dishevelled homolog DVL-3 [K02353]
DVL1 (104338739): segment polarity protein dishevelled homolog DVL-1 [K02353]
CSNK2A1 (104333115): casein kinase II subunit alpha [K03097; EC 2.7.11.1]
CSNK2A2 (104336796): casein kinase II subunit alpha' [K03097; EC 2.7.11.1]
NKD1 (104338980): LOW QUALITY PROTEIN: protein naked cuticle homolog 1 [K03213]
SENP2 (104335070): LOW QUALITY PROTEIN: sentrin-specific protease 2 [K03345; EC 3.4.22.68]
GSK3B (104336035): glycogen synthase kinase-3 beta [K03083; EC 2.7.11.26]
CTNNB1 (104330186): catenin beta-1 [K02105]
AXIN1 (104330977): axin-1 [K02157]
AXIN2 (104332939): axin-2 [K04385]
APC (104337835): LOW QUALITY PROTEIN: adenomatous polyposis coli protein [K02085]
CSNK1A1 (104330552): casein kinase I isoform alpha isoform X1 [K08957; EC 2.7.11.1]
TCF7 (104338062): transcription factor 7 [K02620]
TCF7L2 (104329504): transcription factor 7-like 2 [K04491]
LEF1 (104327260): lymphoid enhancer-binding factor 1 [K04492]
CTNNBIP1 (104332881): beta-catenin-interacting protein 1 [K04493]
CHD8 (104328473): chromodomain-helicase-DNA-binding protein 8 [K04494; EC 5.6.2.-]
MCC (104337844): colorectal mutant cancer protein [K26734]
SIRT1 (104338399): NAD-dependent protein deacetylase sirtuin-1 [K11411; EC 2.3.1.286]
104327504: C-terminal-binding protein 2-like [K04496; EC 1.1.1.428]
CTBP2 (104329484): LOW QUALITY PROTEIN: C-terminal-binding protein 2 [K04496; EC 1.1.1.428]
CTBP1 (104329617): C-terminal-binding protein 1 isoform X1 [K04496; EC 1.1.1.428]
TLE1 (104331180): transducin-like enhancer protein 1 [K04497]
TLE4 (104331895): transducin-like enhancer protein 4 [K04497]
TLE2 (104335034): transducin-like enhancer protein 2 [K04497]
CTNND2 (104335539): catenin delta-2 [K23491]
EP300 (104329874): LOW QUALITY PROTEIN: histone acetyltransferase p300 [K04498; EC 2.3.1.48]
CREBBP (104330971): LOW QUALITY PROTEIN: CREB-binding protein [K04498; EC 2.3.1.48]
RUVBL1 (104329978): ruvB-like 1 [K04499; EC 5.6.2.4]
SMAD4 (104335570): mothers against decapentaplegic homolog 4 [K04501]
SMAD3 (104339268): mothers against decapentaplegic homolog 3 [K23605]
MAP3K7 (104333487): mitogen-activated protein kinase kinase kinase 7 isoform X1 [K04427; EC 2.7.11.25]
NLK (104328049): LOW QUALITY PROTEIN: serine/threonine-protein kinase NLK [K04468; EC 2.7.11.24]
JUN (104328027): transcription factor AP-1 [K04448]
CCND1 (104330745): G1/S-specific cyclin-D1 [K04503]
CCND2 (104333010): G1/S-specific cyclin-D2 [K10151]
CCN4 (104335883): WNT1-inducible-signaling pathway protein 1 isoform X1 [K22471]
PPARD (104328911): peroxisome proliferator-activated receptor delta isoform X1 [K04504]
MMP7 (104333058): matrilysin [K01397; EC 3.4.24.23]
PSEN1 (104328133): presenilin-1 isoform X1 [K04505; EC 3.4.23.-]
PRKACB (104338831): cAMP-dependent protein kinase catalytic subunit beta isoform X1 [K04345; EC 2.7.11.11]
SIAH1 (104335387): E3 ubiquitin-protein ligase SIAH1 [K04506; EC 2.3.2.27]
CACYBP (104334002): calcyclin-binding protein [K04507]
SKP1 (104338055): S-phase kinase-associated protein 1 [K03094]
TBL1XR1 (104334415): F-box-like/WD repeat-containing protein TBL1XR1 [K04508]
TBL1X (104337530): LOW QUALITY PROTEIN: F-box-like/WD repeat-containing protein TBL1X [K04508]
BTRC (104337901): F-box/WD repeat-containing protein 1A [K03362]
FBXW11 (104338322): F-box/WD repeat-containing protein 11 [K03362]
CUL1 (104334078): cullin-1 [K03347]
RBX1 (104329873): E3 ubiquitin-protein ligase RBX1 [K03868; EC 2.3.2.32]
CELSR1 (104326431): LOW QUALITY PROTEIN: cadherin EGF LAG seven-pass G-type receptor 1 [K04600]
CELSR3 (104333197): LOW QUALITY PROTEIN: cadherin EGF LAG seven-pass G-type receptor 3 [K04602]
VANGL1 (104328245): vang-like protein 1 [K04510]
PRICKLE2 (104331369): prickle-like protein 2 [K04511]
PRICKLE1 (104337477): prickle-like protein 1 [K04511]
INVS (104335552): inversin [K19626]
ANKRD6 (104333509): ankyrin repeat domain-containing protein 6 [K21435]
DAAM2 (104326670): disheveled-associated activator of morphogenesis 2 isoform X1 [K04512]
RHOA (104338436): transforming protein RhoA [K04513]
ROCK2 (104332046): rho-associated protein kinase 2 [K17388; EC 2.7.11.39]
RAC1 (104329097): ras-related C3 botulinum toxin substrate 1 [K04392]
RAC2 (104332368): ras-related C3 botulinum toxin substrate 2 [K07860]
RAC3 (104327669): ras-related C3 botulinum toxin substrate 3 [K07861]
MAPK9 (104326885): mitogen-activated protein kinase 9 isoform X1 [K04440; EC 2.7.11.24]
MAPK10 (104331780): mitogen-activated protein kinase 10 isoform X1 [K04440; EC 2.7.11.24]
MAPK8 (104337811): mitogen-activated protein kinase 8 isoform X1 [K04440; EC 2.7.11.24]
GPC4 (104335699): glypican-4 [K08110]
ROR1 (104327219): LOW QUALITY PROTEIN: tyrosine-protein kinase transmembrane receptor ROR1 [K05122; EC 2.7.10.1]
ROR2 (104326480): tyrosine-protein kinase transmembrane receptor ROR2 [K05123; EC 2.7.10.1]
RYK (104335104): tyrosine-protein kinase RYK [K05128; EC 2.7.10.1]
PLCB2 (104326710): 1-phosphatidylinositol 4,5-bisphosphate phosphodiesterase beta-2 [K05858; EC 3.1.4.11]
PLCB4 (104330719): LOW QUALITY PROTEIN: 1-phosphatidylinositol 4,5-bisphosphate phosphodiesterase beta-4 [K05858; EC 3.1.4.11]
PLCB1 (104330725): 1-phosphatidylinositol 4,5-bisphosphate phosphodiesterase beta-1 [K05858; EC 3.1.4.11]
CAMK2A (104326897): calcium/calmodulin-dependent protein kinase type II subunit alpha [K04515; EC 2.7.11.17]
CAMK2G (104335803): calcium/calmodulin-dependent protein kinase type II subunit gamma [K04515; EC 2.7.11.17]
CAMK2D (104336719): calcium/calmodulin-dependent protein kinase type II subunit delta [K04515; EC 2.7.11.17]
PPP3CA (104331710): serine/threonine-protein phosphatase 2B catalytic subunit alpha isoform [K04348; EC 3.1.3.16]
PPP3CB (104335786): serine/threonine-protein phosphatase 2B catalytic subunit beta isoform isoform X1 [K04348; EC 3.1.3.16]
PPP3CC (104337216): serine/threonine-protein phosphatase 2B catalytic subunit gamma isoform [K04348; EC 3.1.3.16]
PPP3R1 (104333597): calcineurin subunit [K06268]
PRKCA (104332942): protein kinase [K02677; EC 2.7.11.13]
